Organism: Rattus norvegicus (translated from human by orthology)
Evidence: text mining, prediction, high-throughput screens or automatic expansion of pathway diagrams; not curated as such by hand

Text-mined or predicted regulation:
- Transcription factors without a cited paper, each regulates transcription of [this gene product]: A0A8I5ZMQ8 [ENCODE-proximal, PAZAR, DoRothEA confidence D]; Egr1, Esr1, Fos, Foxa1, Gata2, Hnf4a, Zfp263 [PAZAR, DoRothEA confidence D]

Target: Foxs1
Identifier: A6KHS1